Galactose metabolism in Marinobacter lutaoensis

Class: Carbohydrate metabolism. Proteins placed by automatic annotation (unreviewed entries).

Member: UDP-glucose 4-epimerase (EC 5.1.3.2). Genes: BTO32_02680 (A0A1V2DYL0)
  UDP-alpha-D-glucose = UDP-alpha-D-galactose [RHEA:22168]
